# RNA > processing > siRNA methyltransferase;RNA

Organism: Chlamydomonas reinhardtii
Source: MapMan bin assignment (MapMan 3, JGI v5.5)

RNA > processing > siRNA methyltransferase;RNA > processing (1):
- CHLRE_12g501100v5 (uncharacterized protein)

Parent bin: RNA > processing
Child terms with annotated genes: RNA > processing > siRNA methyltransferase;RNA > processing (1)
